Organism: Nitrincola tibetensis. Proteins placed by automatic annotation (unreviewed entries).

Sub-pathway: XMP from IMP
Step 1 of 1: IMP dehydrogenase (EC 1.1.1.205). Genes: guaB (DN062_10680, A0A364NL38)
  IMP + NAD(+) + H2O = XMP + NADH + H(+) [RHEA:11708]

Pathway: XMP biosynthesis via de novo pathway (purine metabolism) in Nitrincola tibetensis.
